Transport, Inner Membrane in Alicyclobacillus mali NBRC 102425
Subsystem of EMBL GEMs Alicyclobacillus mali NBRC 102425, a genome-scale metabolic model of Alicyclobacillus mali NBRC 102425. It holds 104 reactions and 32 genes.
The model file names no subsystems; reactions are grouped by the subsystem or pathway that their identifiers have in BiGG, VMH, KEGG or MetaCyc, so a group may be only a fragment of its pathway.

- 1,2-Diacyl-sn-glycerol (ditetradecanoyl, n-C14:0) [periplasm] → 1,2-Diacyl-sn-glycerol (ditetradecanoyl, n-C14:0) [cytosol]. 1,2 diacylglycerol transport via flipping (periplasm to cytoplasm, n-C14:0), no gene assigned.
- 1,2-Diacyl-sn-glycerol (ditetradec-7-enoyl, n-C14:1) [periplasm] → 1,2-Diacyl-sn-glycerol (ditetradec-7-enoyl, n-C14:1) [cytosol]. 1,2 diacylglycerol transport via flipping (periplasm to cytoplasm, n-C14:1), no gene assigned.
- 1,2-Diacyl-sn-glycerol (dihexadecanoyl, n-C16:0) [periplasm] → 1,2-Diacyl-sn-glycerol (dihexadecanoyl, n-C16:0) [cytosol]. 1,2 diacylglycerol transport via flipping (periplasm to cytoplasm, n-C16:0), no gene assigned.
- 1,2-Diacyl-sn-glycerol (dihexadec-9-enoyl, n-C16:1) [periplasm] → 1,2-Diacyl-sn-glycerol (dihexadec-9-enoyl, n-C16:1) [cytosol]. 1,2 diacylglycerol transport via flipping (periplasm to cytoplasm, n-C16:1), no gene assigned.
- 1,2-Diacyl-sn-glycerol (dioctadecanoyl, n-C18:0) [periplasm] → 1,2-Diacyl-sn-glycerol (dioctadecanoyl, n-C18:0) [cytosol]. 1,2 diacylglycerol transport via flipping (periplasm to cytoplasm, n-C18:0), no gene assigned.
- 1,2-Diacyl-sn-glycerol (dioctadec-11-enoyl, n-C18:1) [periplasm] → 1,2-Diacyl-sn-glycerol (dioctadec-11-enoyl, n-C18:1) [cytosol]. 1,2 diacylglycerol transport via flipping (periplasm to cytoplasm, n-C18:1), no gene assigned.
- 2-Acyl-sn-glycero-3-phosphoethanolamine (n-C12:0) [periplasm] → 2-Acyl-sn-glycero-3-phosphoethanolamine (n-C12:0) [cytosol]. 2-Acyl-sn-glycero-3-phosphoethanolamine (n-C12:0) transporter via facilitated diffusion (periplasm), no gene assigned.
- 2-Acyl-sn-glycero-3-phosphoethanolamine (n-C14:0) [periplasm] → 2-Acyl-sn-glycero-3-phosphoethanolamine (n-C14:0) [cytosol]. 2-Acyl-sn-glycero-3-phosphoethanolamine (n-C14:0) transporter via facilitated diffusion (periplasm), no gene assigned.
- 2-Acyl-sn-glycero-3-phosphoethanolamine (n-C14:1) [periplasm] → 2-Acyl-sn-glycero-3-phosphoethanolamine (n-C14:1) [cytosol]. 2-Acyl-sn-glycero-3-phosphoethanolamine (n-C14:1) transporter via facilitated diffusion (periplasm), no gene assigned.
- 2-Acyl-sn-glycero-3-phosphoethanolamine (n-C16:0) [periplasm] → 2-Acyl-sn-glycero-3-phosphoethanolamine (n-C16:0) [cytosol]. 2-Acyl-sn-glycero-3-phosphoethanolamine (n-C16:0) transporter via facilitated diffusion (periplasm), no gene assigned.
- 2-Acyl-sn-glycero-3-phosphoethanolamine (n-C16:1) [periplasm] → 2-Acyl-sn-glycero-3-phosphoethanolamine (n-C16:1) [cytosol]. 2-Acyl-sn-glycero-3-phosphoethanolamine (n-C16:1) transporter via facilitated diffusion (periplasm), no gene assigned.
- 2-Acyl-sn-glycero-3-phosphoethanolamine (n-C18:0) [periplasm] → 2-Acyl-sn-glycero-3-phosphoethanolamine (n-C18:0) [cytosol]. 2-Acyl-sn-glycero-3-phosphoethanolamine (n-C18:0) transporter via facilitated diffusion (periplasm), no gene assigned.
- 2-Acyl-sn-glycero-3-phosphoethanolamine (n-C18:1) [periplasm] → 2-Acyl-sn-glycero-3-phosphoethanolamine (n-C18:1) [cytosol]. 2-Acyl-sn-glycero-3-phosphoethanolamine (n-C18:1) transporter via facilitated diffusion (periplasm), no gene assigned.
- 2-Acyl-sn-glycero-3-phosphoglycerol (n-C12:0) [periplasm] → 2-Acyl-sn-glycero-3-phosphoglycerol (n-C12:0) [cytosol]. 2-Acyl-sn-glycero-3-phosphoglycerol (n-C12:0) transporter via facilitated diffusion (periplasm), no gene assigned.
- 2-Acyl-sn-glycero-3-phosphoglycerol (n-C14:0) [periplasm] → 2-Acyl-sn-glycero-3-phosphoglycerol (n-C14:0) [cytosol]. 2-Acyl-sn-glycero-3-phosphoglycerol (n-C14:0) transporter via facilitated diffusion (periplasm), no gene assigned.
- 2-Acyl-sn-glycero-3-phosphoglycerol (n-C14:1) [periplasm] → 2-Acyl-sn-glycero-3-phosphoglycerol (n-C14:1) [cytosol]. 2-Acyl-sn-glycero-3-phosphoglycerol (n-C14:1) transporter via facilitated diffusion (periplasm), no gene assigned.
- 2-Acyl-sn-glycero-3-phosphoglycerol (n-C16:0) [periplasm] → 2-Acyl-sn-glycero-3-phosphoglycerol (n-C16:0) [cytosol]. 2-Acyl-sn-glycero-3-phosphoglycerol (n-C16:0) transporter via facilitated diffusion (periplasm), no gene assigned.
- 2-Acyl-sn-glycero-3-phosphoglycerol (n-C16:1) [periplasm] → 2-Acyl-sn-glycero-3-phosphoglycerol (n-C16:1) [cytosol]. 2-Acyl-sn-glycero-3-phosphoglycerol (n-C16:1) transporter via facilitated diffusion (periplasm), no gene assigned.
- 2-Acyl-sn-glycero-3-phosphoglycerol (n-C18:0) [periplasm] → 2-Acyl-sn-glycero-3-phosphoglycerol (n-C18:0) [cytosol]. 2-Acyl-sn-glycero-3-phosphoglycerol (n-C18:0) transporter via facilitated diffusion (periplasm), no gene assigned.
- 2-Acyl-sn-glycero-3-phosphoglycerol (n-C18:1) [periplasm] → 2-Acyl-sn-glycero-3-phosphoglycerol (n-C18:1) [cytosol]. 2-Acyl-sn-glycero-3-phosphoglycerol (n-C18:1) transporter via facilitated diffusion (periplasm), no gene assigned.
- H+ [periplasm] + 2-Dehydro-D-gluconate [periplasm] → H+ [cytosol] + 2-Dehydro-D-gluconate [cytosol]. 2DHGLCNkt tpp, no gene assigned.
- H+ [periplasm] + 3,4-Dihydroxybenzoate [periplasm] ⇌ H+ [cytosol] + 3,4-Dihydroxybenzoate [cytosol]. 3,4DHBZ1t LPAREN pp RPAREN, encoded by WP_067848883.1.
- H+ [periplasm] + 4-Hydroxybenzaldehyde [periplasm] → H+ [cytosol] + 4-Hydroxybenzaldehyde [cytosol]. 4-hydroxybenzoaldehyde transport in via proton symport  (periplasm), no gene assigned.
- H+ [periplasm] + 4-Hydroxyphenylacetate [periplasm] → H+ [cytosol] + 4-Hydroxyphenylacetate [cytosol]. 4 hydroxyphenylacetate transport in via proton symport periplasm, encoded by WP_067848342.1 or WP_067850413.1.
- L-Arabinose [periplasm] + H+ [periplasm] ⇌ L-Arabinose [cytosol] + H+ [cytosol]. L-arabinose transport via proton symport (periplasm), encoded by WP_067849173.1 or WP_067850248.1.
- Arsenite [cytosol] + ATP [cytosol] + H2O [cytosol] → ADP [cytosol] + H+ [cytosol] + Phosphate [cytosol] + Arsenite [periplasm]. Arsenite efflux via ATP hydrolysis (periplasm) (EC 3.6.3.16), encoded by WP_067845683.1.
- H+ [periplasm] + Arsenate [periplasm] ⇌ Arsenate [cytosol] + H+ [cytosol]. Arsenate reversible transport via symport (periplasm), encoded by WP_067849233.1.
- H+ [periplasm] + Butanol [periplasm] ⇌ H+ [cytosol] + Butanol [cytosol]. Butanol transport via proton symport (periplasm), no gene assigned.
- ATP [cytosol] + H2O [cytosol] + Butanesulfonate [periplasm] → ADP [cytosol] + Butanesulfonate [cytosol] + H+ [cytosol] + Phosphate [cytosol]. Butanesulfonate transport via ABC system (periplasm), no gene assigned.
- Butyrate (n-C4:0) [periplasm] + H+ [periplasm] ⇌ Butyrate (n-C4:0) [cytosol] + H+ [cytosol]. Butyrate transport via proton symport, reversible (periplasm), no gene assigned.
- H+ [periplasm] + Benzaldehyde [periplasm] → H+ [cytosol] + Benzaldehyde [cytosol]. Benzaldehyde transport in via proton symport (periplasm), no gene assigned.
- H+ [periplasm] + Benzoate [periplasm] → H+ [cytosol] + Benzoate [cytosol]. Benzoate transport in via proton symport (periplasm), encoded by WP_067845979.1.
- Catechol [periplasm] ⇌ Catechol [cytosol]. Catechol transport via diffusion   periplasm, no gene assigned.
- CO2 [periplasm] ⇌ CO2 [cytosol]. CO2 transporter via diffusion (periplasm), spontaneous (no gene).
- L-Carnitine [periplasm] + H+ [periplasm] ⇌ L-Carnitine [cytosol] + H+ [cytosol]. L-carnitine outward transport (H+ antiport), encoded by WP_067848845.1.
- Cyanate [periplasm] + H+ [periplasm] → Cyanate [cytosol] + H+ [cytosol]. Cyanate transport via proton symport (periplasm), encoded by WP_067849007.1.
- ATP [cytosol] + L-Cysteine [cytosol] + H2O [cytosol] → ADP [cytosol] + H+ [cytosol] + Phosphate [cytosol] + L-Cysteine [periplasm]. L-cysteine export via ABC system (cytoplasm to periplasm) (EC 3.6.3.21), encoded by WP_067849419.1 and WP_082744067.1.
- L-Cysteine [cytosol] → L-Cysteine [periplasm]. L-cysteine export via facilitated transport, encoded by WP_067847931.1 or WP_067851055.1.
- D-Alanine [periplasm] + H+ [periplasm] → D-Alanine [cytosol] + H+ [cytosol]. D-alanine transport in via proton symport (periplasm), no gene assigned.
- H+ [periplasm] + D-Lactate [periplasm] ⇌ H+ [cytosol] + D-Lactate [cytosol]. D-lactate transport via proton symport (periplasm), encoded by WP_067850388.1.
- ATP [cytosol] + H2O [cytosol] + Ethanesulfonate [periplasm] → ADP [cytosol] + Ethanesulfonate [cytosol] + H+ [cytosol] + Phosphate [cytosol]. Ethanesulfonate transport via ABC system (periplasm), encoded by WP_041708274.1 and WP_067850439.1 and WP_082744122.1.
- Ethanol [periplasm] ⇌ Ethanol [cytosol]. Ethanol reversible transport via diffusion (periplasm), spontaneous (no gene).
- ATP [cytosol] + CoA [cytosol] + H+ [periplasm] + Isobutyrate [periplasm] → AMP [cytosol] + H+ [cytosol] + Diphosphate [cytosol] + Isobutyryl-CoA [cytosol]. Fatty-acid--CoA ligase (isobutanoate transport via vectoral Co-A coupling), no gene assigned.
- GTP [cytosol] + H2O [cytosol] + Fe2+ [periplasm] → Fe2+ [cytosol] + GDP [cytosol] + H+ [cytosol] + Phosphate [cytosol]. Iron (II) transport via ABC system (GTP) (periplasm), encoded by WP_067849498.1.
- GTP [cytosol] + H2O [cytosol] + Fe3+ [periplasm] → Fe3+ [cytosol] + GDP [cytosol] + H+ [cytosol] + Phosphate [cytosol]. Iron (III) transport via ABC system (GTP) (periplasm), encoded by WP_067849498.1.
- Formamide [cytosol] ⇌ Formamide [periplasm]. Formamide transport, no gene assigned.
- L-Galactonate [periplasm] + H+ [periplasm] → L-Galactonate [cytosol] + H+ [cytosol]. L-galactonate transport via proton symport (periplasm), encoded by WP_067850413.1.
- Glycolate [periplasm] + H+ [periplasm] ⇌ Glycolate [cytosol] + H+ [cytosol]. Glycolate transport via proton symport, reversible (periplasm), encoded by WP_067850388.1.
- Glycerol [cytosol] ⇌ Glycerol [periplasm]. Glycerol transport via channel (periplasm), spontaneous (no gene).
- H2O [periplasm] ⇌ H2O [cytosol]. H2O transport via diffusion (periplasm), spontaneous (no gene).
- H+ [periplasm] + Hexanoate (n-C6:0) [periplasm] ⇌ H+ [cytosol] + Hexanoate (n-C6:0) [cytosol]. Hexanoate transport via proton symport, reversible (periplasm), no gene assigned.
- Myo-Inositol [periplasm] + Sodium [periplasm] → Myo-Inositol [cytosol] + Sodium [cytosol]. Na+/myo-inositol symporter (periplasm), encoded by WP_067845674.1.
- ATP [cytosol] + H2O [cytosol] + Isethionic acid [periplasm] → ADP [cytosol] + H+ [cytosol] + Isethionic acid [cytosol] + Phosphate [cytosol]. Isethionate transport via ABC system (periplasm), encoded by WP_041708274.1 and WP_067850439.1 and WP_082744122.1.
- H+ [periplasm] + L-Lactate [periplasm] ⇌ H+ [cytosol] + L-Lactate [cytosol]. L-lactate reversible transport via proton symport (periplasm), encoded by WP_067850388.1.
- H+ [periplasm] + L-Lysine [periplasm] → H+ [cytosol] + L-Lysine [cytosol]. L-lysine transport in via proton symport (periplasm), encoded by WP_067846071.1.
- Methanol [periplasm] ⇌ Methanol [cytosol]. Methanol reversible transport via diffusion (periplasm), spontaneous (no gene).
- H+ [periplasm] + Mn2+ [periplasm] → H+ [cytosol] + Mn2+ [cytosol]. Manganese (Mn+2) transport in via proton symport (periplasm), encoded by WP_067849118.1.
- ATP [cytosol] + H2O [cytosol] + Methanesulfonate [periplasm] → ADP [cytosol] + H+ [cytosol] + Methanesulfonate [cytosol] + Phosphate [cytosol]. Methanesulfonate transport via ABC system (periplasm), encoded by WP_041708274.1 and WP_067850439.1 and WP_082744122.1.
- Nickel [cytosol] + H+ [periplasm] + Potassium [periplasm] → H+ [cytosol] + Potassium [cytosol] + Nickel [periplasm]. Nickel transport out via antiport (periplasm), no gene assigned.
- Formate [cytosol] + Oxalate [periplasm] ⇌ Oxalate [cytosol] + Formate [periplasm]. Oxalate:Formate antiporter (periplasm), no gene assigned.
- ATP [cytosol] + H2O [cytosol] + 1,2-ditetradec-7-enoyl-sn-glycerol 3-phosphate [cytosol] → ADP [cytosol] + H+ [cytosol] + Phosphate [cytosol] + 1,2-ditetradec-7-enoyl-sn-glycerol 3-phosphate [periplasm]. Phosphatidate transport via ABC system (n-C14:1, periplasm), encoded by WP_067845556.1 or WP_067847633.1 or WP_067847636.1.
- ATP [cytosol] + H2O [cytosol] + 1,2-dioctadec-11-enoyl-sn-glycerol 3-phosphate [cytosol] → ADP [cytosol] + H+ [cytosol] + Phosphate [cytosol] + 1,2-dioctadec-11-enoyl-sn-glycerol 3-phosphate [periplasm]. Phosphatidate transport via ABC system (n-C18:1, periplasm), encoded by WP_067845556.1 or WP_067847633.1 or WP_067847636.1.
- Sodium [periplasm] + Phenylacetic acid [periplasm] ⇌ Sodium [cytosol] + Phenylacetic acid [cytosol]. Phenylacetic acid transport via sodium symport MSF, no gene assigned.
- ATP [cytosol] + H2O [cytosol] + Phosphatidylethanolamine (didodecanoyl, n-C12:0) [cytosol] → ADP [cytosol] + H+ [cytosol] + Phosphate [cytosol] + Phosphatidylethanolamine (didodecanoyl, n-C12:0) [periplasm]. Phosphatidylethanolamine transport via ABC system (n-C12:0, periplasm), encoded by WP_067845556.1 or WP_067847633.1 or WP_067847636.1.
- ATP [cytosol] + H2O [cytosol] + Phosphatidylethanolamine (ditetradecanoyl, n-C14:0) [cytosol] → ADP [cytosol] + H+ [cytosol] + Phosphate [cytosol] + Phosphatidylethanolamine (ditetradecanoyl, n-C14:0) [periplasm]. Phosphatidylethanolamine transport via ABC system (n-C14:0, periplasm), encoded by WP_067845556.1 or WP_067847633.1 or WP_067847636.1.
- ATP [cytosol] + H2O [cytosol] + Phosphatidylethanolamine (ditetradec-7-enoyl, n-C14:1) [cytosol] → ADP [cytosol] + H+ [cytosol] + Phosphate [cytosol] + Phosphatidylethanolamine (ditetradec-7-enoyl, n-C14:1) [periplasm]. Phosphatidylethanolamine transport via ABC system (n-C14:1, periplasm), encoded by WP_067845556.1 or WP_067847633.1 or WP_067847636.1.
- ATP [cytosol] + H2O [cytosol] + Phosphatidylethanolamine (dihexadecanoyl, n-C16:0) [cytosol] → ADP [cytosol] + H+ [cytosol] + Phosphate [cytosol] + Phosphatidylethanolamine (dihexadecanoyl, n-C16:0) [periplasm]. Phosphatidylethanolamine transport via ABC system (n-C16:0, periplasm), encoded by WP_067845556.1 or WP_067847633.1 or WP_067847636.1.
- ATP [cytosol] + H2O [cytosol] + Phosphatidylethanolamine (dihexadec-9enoyl, n-C16:1) [cytosol] → ADP [cytosol] + H+ [cytosol] + Phosphate [cytosol] + Phosphatidylethanolamine (dihexadec-9enoyl, n-C16:1) [periplasm]. Phosphatidylethanolamine transport via ABC system (n-C16:1, periplasm), encoded by WP_067845556.1 or WP_067847633.1 or WP_067847636.1.
- ATP [cytosol] + H2O [cytosol] + Phosphatidylethanolamine (dioctadecanoyl, n-C18:0) [cytosol] → ADP [cytosol] + H+ [cytosol] + Phosphate [cytosol] + Phosphatidylethanolamine (dioctadecanoyl, n-C18:0) [periplasm]. Phosphatidylethanolamine transport via ABC system (n-C18:0, periplasm), encoded by WP_067845556.1 or WP_067847633.1 or WP_067847636.1.
- ATP [cytosol] + H2O [cytosol] + Phosphatidylethanolamine (dioctadec-11-enoyl, n-C18:1) [cytosol] → ADP [cytosol] + H+ [cytosol] + Phosphate [cytosol] + Phosphatidylethanolamine (dioctadec-11-enoyl, n-C18:1) [periplasm]. Phosphatidylethanolamine transport via ABC system (n-C18:1, periplasm), encoded by WP_067845556.1 or WP_067847633.1 or WP_067847636.1.
- ATP [cytosol] + H2O [cytosol] + Phosphatidylglycerol (didodecanoyl, n-C12:0) [cytosol] → ADP [cytosol] + H+ [cytosol] + Phosphate [cytosol] + Phosphatidylglycerol (didodecanoyl, n-C12:0) [periplasm]. Phosphatidylglycerol transport via ABC system (n-C12:0, periplasm), encoded by WP_067845556.1 or WP_067847633.1 or WP_067847636.1.
- ATP [cytosol] + H2O [cytosol] + Phosphatidylglycerol (ditetradecanoyl, n-C14:0) [cytosol] → ADP [cytosol] + H+ [cytosol] + Phosphate [cytosol] + Phosphatidylglycerol (ditetradecanoyl, n-C14:0) [periplasm]. Phosphatidylglycerol transport via ABC system (n-C14:0, periplasm), encoded by WP_067845556.1 or WP_067847633.1 or WP_067847636.1.
- ATP [cytosol] + H2O [cytosol] + Phosphatidylglycerol (ditetradec-7-enoyl, n-C14:1) [cytosol] → ADP [cytosol] + H+ [cytosol] + Phosphate [cytosol] + Phosphatidylglycerol (ditetradec-7-enoyl, n-C14:1) [periplasm]. Phosphatidylglycerol transport via ABC system (n-C14:1, periplasm), encoded by WP_067845556.1 or WP_067847633.1 or WP_067847636.1.
- ATP [cytosol] + H2O [cytosol] + Phosphatidylglycerol (dihexadecanoyl, n-C16:0) [cytosol] → ADP [cytosol] + H+ [cytosol] + Phosphate [cytosol] + Phosphatidylglycerol (dihexadecanoyl, n-C16:0) [periplasm]. Phosphatidylglycerol transport via ABC system (n-C16:0, periplasm), encoded by WP_067845556.1 or WP_067847633.1 or WP_067847636.1.
- ATP [cytosol] + H2O [cytosol] + Phosphatidylglycerol (dihexadec-9-enoyl, n-C16:1) [cytosol] → ADP [cytosol] + H+ [cytosol] + Phosphate [cytosol] + Phosphatidylglycerol (dihexadec-9-enoyl, n-C16:1) [periplasm]. Phosphatidylglycerol transport via ABC system (n-C16:1, periplasm), encoded by WP_067845556.1 or WP_067847633.1 or WP_067847636.1.
- ATP [cytosol] + H2O [cytosol] + Phosphatidylglycerol (dioctadecanoyl, n-C18:0) [cytosol] → ADP [cytosol] + H+ [cytosol] + Phosphate [cytosol] + Phosphatidylglycerol (dioctadecanoyl, n-C18:0) [periplasm]. Phosphatidylglycerol transport via ABC system (n-C18:0, periplasm), encoded by WP_067845556.1 or WP_067847633.1 or WP_067847636.1.
- ATP [cytosol] + H2O [cytosol] + Phosphatidylglycerol (dioctadec-11-enoyl, n-C18:1) [cytosol] → ADP [cytosol] + H+ [cytosol] + Phosphate [cytosol] + Phosphatidylglycerol (dioctadec-11-enoyl, n-C18:1) [periplasm]. Phosphatidylglycerol transport via ABC system (n-C18:1, periplasm), encoded by WP_067845556.1 or WP_067847633.1 or WP_067847636.1.
- ATP [cytosol] + H2O [cytosol] + Phosphatidylglycerophosphate (didodecanoyl, n-C12:0) [cytosol] → ADP [cytosol] + H+ [cytosol] + Phosphate [cytosol] + Phosphatidylglycerophosphate (didodecanoyl, n-C12:0) [periplasm]. Phosphatidylglycerophosphate transport via ABC system (n-C12:0, periplasm), encoded by WP_067845556.1 or WP_067847633.1 or WP_067847636.1.
- ATP [cytosol] + H2O [cytosol] + Phosphatidylglycerophosphate (ditetradecanoyl, n-C14:0) [cytosol] → ADP [cytosol] + H+ [cytosol] + Phosphate [cytosol] + Phosphatidylglycerophosphate (ditetradecanoyl, n-C14:0) [periplasm]. Phosphatidylglycerophosphate transport via ABC system (n-C14:0, periplasm), encoded by WP_067845556.1 or WP_067847633.1 or WP_067847636.1.
- ATP [cytosol] + H2O [cytosol] + Phosphatidylglycerophosphate (ditetradec-7-enoyl, n-C14:1) [cytosol] → ADP [cytosol] + H+ [cytosol] + Phosphate [cytosol] + Phosphatidylglycerophosphate (ditetradec-7-enoyl, n-C14:1) [periplasm]. Phosphatidylglycerophosphate transport via ABC system (n-C14:1, periplasm), encoded by WP_067845556.1 or WP_067847633.1 or WP_067847636.1.
- ATP [cytosol] + H2O [cytosol] + Phosphatidylglycerophosphate (dihexadecanoyl, n-C16:0) [cytosol] → ADP [cytosol] + H+ [cytosol] + Phosphate [cytosol] + Phosphatidylglycerophosphate (dihexadecanoyl, n-C16:0) [periplasm]. Phosphatidylglycerophosphate transport via ABC system (n-C16:0, periplasm), encoded by WP_067845556.1 or WP_067847633.1 or WP_067847636.1.
- ATP [cytosol] + H2O [cytosol] + Phosphatidylglycerophosphate (dihexadec-9-enoyl, n-C16:1) [cytosol] → ADP [cytosol] + H+ [cytosol] + Phosphate [cytosol] + Phosphatidylglycerophosphate (dihexadec-9-enoyl, n-C16:1) [periplasm]. Phosphatidylglycerophosphate transport via ABC system (n-C16:1, periplasm), encoded by WP_067845556.1 or WP_067847633.1 or WP_067847636.1.
- ATP [cytosol] + H2O [cytosol] + Phosphatidylglycerophosphate (dioctadecanoyl, n-C18:0) [cytosol] → ADP [cytosol] + H+ [cytosol] + Phosphate [cytosol] + Phosphatidylglycerophosphate (dioctadecanoyl, n-C18:0) [periplasm]. Phosphatidylglycerophosphate transport via ABC system (n-C18:0, periplasm), encoded by WP_067845556.1 or WP_067847633.1 or WP_067847636.1.
- ATP [cytosol] + H2O [cytosol] + Phosphatidylglycerophosphate (dioctadec-11-enoyl, n-C18:1) [cytosol] → ADP [cytosol] + H+ [cytosol] + Phosphate [cytosol] + Phosphatidylglycerophosphate (dioctadec-11-enoyl, n-C18:1) [periplasm]. Phosphatidylglycerophosphate transport via ABC system (n-C18:1, periplasm), encoded by WP_067845556.1 or WP_067847633.1 or WP_067847636.1.
- ATP [cytosol] + H2O [cytosol] + Protoheme [cytosol] → ADP [cytosol] + H+ [cytosol] + Phosphate [cytosol] + Protoheme [periplasm]. Protoheme transport via ABC system (periplasm) (EC 3.6.3.41), no gene assigned.
- Sodium [periplasm] + Propionate (n-C3:0) [periplasm] → Sodium [cytosol] + Propionate (n-C3:0) [cytosol]. Na+/Propionate symporter (periplasm), no gene assigned.
- H+ [periplasm] + L-Proline [periplasm] ⇌ H+ [cytosol] + L-Proline [cytosol]. L-proline reversible transport via proton symport (periplasm), encoded by WP_067848845.1.
- ATP [cytosol] + H2O [cytosol] + Putrescine [periplasm] → ADP [cytosol] + H+ [cytosol] + Phosphate [cytosol] + Putrescine [cytosol]. Putrescine transport via ABC system (periplasm) (EC 3.6.3.31), encoded by WP_067849185.1.
- H+ [periplasm] + Putrescine [periplasm] → H+ [cytosol] + Putrescine [cytosol]. Putrescine transport in via proton symport, encoded by WP_067845976.1.
- ATP [cytosol] + H2O [cytosol] + Salmochelin-S4 [cytosol] → ADP [cytosol] + H+ [cytosol] + Phosphate [cytosol] + Salmochelin-S4 [periplasm]. Salmochelin S4 transport via ABC system periplasm, encoded by WP_082744163.1.
- ATP [cytosol] + H2O [cytosol] + Sulfoacetate [periplasm] → ADP [cytosol] + H+ [cytosol] + Phosphate [cytosol] + Sulfoacetate [cytosol]. Sulfoacetate transport via ABC system (periplasm), no gene assigned.
- ATP [cytosol] + H2O [cytosol] + Taurine [periplasm] → ADP [cytosol] + H+ [cytosol] + Phosphate [cytosol] + Taurine [cytosol]. Taurine transport via ABC system (periplasm) (EC 3.6.3.36), encoded by WP_041708274.1 and WP_067850439.1 and WP_082744122.1.
- H+ [periplasm] + 4-Hydroxybenzoate [periplasm] ⇌ 4-Hydroxybenzoate [cytosol] + H+ [cytosol]. UHBZ1t LPAREN pp RPAREN, encoded by WP_067848883.1.
- H+ [periplasm] + Uracil [periplasm] → H+ [cytosol] + Uracil [cytosol]. Uracil transport in via proton symport (periplasm), encoded by WP_082743838.1.
- H+ [periplasm] + L-Valine [periplasm] ⇌ H+ [cytosol] + L-Valine [cytosol]. L-valine reversible transport via proton symport (periplasm), no gene assigned.
- H+ [periplasm] + L-Xylulose [periplasm] → H+ [cytosol] + L-Xylulose [cytosol]. L-xylulose transport in via proton symport (periplasm), no gene assigned.
- D-Carnitine [periplasm] + H+ [periplasm] ⇌ D-Carnitine [cytosol] + H+ [cytosol]. D-carnitine outward transport (H+ antiport), encoded by WP_067848845.1.
- D-Carnitine [cytosol] + L-Carnitine [periplasm] → L-Carnitine [cytosol] + D-Carnitine [periplasm]. L-carnitine/D-carnitine antiporter (periplasm), no gene assigned.
- H+ [periplasm] + D Arabinose [periplasm] → H+ [cytosol] + D Arabinose [cytosol]. D-arabinose transport via proton symport (periplasm), encoded by WP_067849173.1 or WP_067850248.1.
- H+ [periplasm] + D Arabinose [cytosol] → H+ [cytosol] + D Arabinose [periplasm]. D-arabinose transport via proton antiport (periplasm), encoded by WP_067846830.1.
- ATP [cytosol] + Reduced glutathione [cytosol] + H2O [cytosol] → ADP [cytosol] + H+ [cytosol] + Phosphate [cytosol] + Reduced glutathione [periplasm]. Glutathione export via ABC system (cytoplasm to periplasm), encoded by WP_067847624.1 or (WP_067849419.1 and WP_082744067.1).
- ATP [cytosol] + H2O [cytosol] + Reduced glutathione [periplasm] → ADP [cytosol] + Reduced glutathione [cytosol] + H+ [cytosol] + Phosphate [cytosol]. Reduced glutathione via ABC system (periplasm), no gene assigned.
- H+ [periplasm] + Melibiose [periplasm] → H+ [cytosol] + Melibiose [cytosol]. Melibiose transport in via symport (periplasm), encoded by WP_067851749.1.
- Melibiose [cytosol] + H+ [periplasm] → H+ [cytosol] + Melibiose [periplasm]. Melibiose transport in via antiport (periplasm), no gene assigned.

Genes: WP_067848883.1, WP_067848342.1, WP_067850413.1, WP_067849173.1, WP_067850248.1, WP_067845683.1, WP_067849233.1, WP_067845979.1, WP_067848845.1, WP_067849007.1, WP_067849419.1, WP_082744067.1, WP_067847931.1, WP_067851055.1, WP_067846830.1, WP_067850388.1, WP_041708274.1, WP_067850439.1, WP_082744122.1, WP_067849498.1, WP_067847624.1, WP_067845674.1, WP_067846071.1, WP_067851749.1, WP_067849118.1, WP_067845556.1, WP_067847633.1, WP_067847636.1, WP_067849185.1, WP_067845976.1, WP_082744163.1, WP_082743838.1